Adenosylcobalamin biosynthesis in Methanotorris igneus Kol 5

Class: Cofactor biosynthesis. Proteins placed by automatic annotation (unreviewed entries).

Sub-pathway: cob(II)yrinate a,c-diamide from sirohydrochlorin (anaerobic route)
Step 1 of 10: sirohydrochlorin cobaltochelatase (EC 4.99.1.3); sirohydrochlorin nickelchelatase (EC 4.99.1.11). Genes: cbiX (Metig_0269, F6BAD5)
  Co-sirohydrochlorin + 2 H(+) = sirohydrochlorin + Co(2+) [RHEA:15893]
  Ni-sirohydrochlorin + 2 H(+) = sirohydrochlorin + Ni(2+) [RHEA:52796]
Step 6 of 10: cobalt-precorrin-5B (C(1))-methyltransferase (EC 2.1.1.195). Genes: cbiD (Metig_0142, F6BEW6)
  Co-precorrin-5B + S-adenosyl-L-methionine = Co-precorrin-6A + S-adenosyl-L-homocysteine [RHEA:26285]
Step 8 of 10: cobalt-precorrin-6B (C(15))-methyltransferase [decarboxylating] (EC 2.1.1.196). Genes: cbiT (Metig_1024, F6BDK5)
  Co-precorrin-6B + S-adenosyl-L-methionine = Co-precorrin-7 + S-adenosyl-L-homocysteine + CO2 [RHEA:36067]
Step 10 of 10: cobyrinate a,c-diamide synthase (glutamine-hydrolyzing) (EC 6.3.5.11); Ni-sirohydrochlorin a,c-diamide synthase (EC 6.3.5.12). Genes: cbiA (Metig_0804, F6BCY8)
  cob(II)yrinate + 2 L-glutamine + 2 ATP + 2 H2O = cob(II)yrinate a,c diamide + 2 L-glutamate + 2 ADP + 2 phosphate + 2 H(+) [RHEA:26289]
  Ni-sirohydrochlorin + 2 L-glutamine + 2 ATP + 2 H2O = Ni-sirohydrochlorin a,c-diamide + 2 L-glutamate + 2 ADP + 2 phosphate + 2 H(+) [RHEA:52896]

Sub-pathway: adenosylcobalamin from cob(II)yrinate a,c-diamide
Step 7 of 7: adenosylcobinamide-GDP ribazoletransferase (EC 2.7.8.26). Genes: cobS (Metig_1326, F6BER6)
  alpha-ribazole + adenosylcob(III)inamide-GDP = adenosylcob(III)alamin + GMP + H(+) [RHEA:16049]
  alpha-ribazole 5'-phosphate + adenosylcob(III)inamide-GDP = adenosylcob(III)alamin 5'-phosphate + GMP + H(+) [RHEA:23560]

Not placed at a step:
Other members. Genes: cobD (Metig_0199, F6BA66), Metig_1421 (F6BAE3), cobQ (Metig_1438, F6BAG0), Metig_0454 (F6BBK1), Metig_1663 (F6BBR5), Metig_1698 (F6BBV0), cbiM (Metig_0816, F6BD00), cbiN (Metig_0817, F6BD01), Metig_1186 (F6BE13), Metig_0077 (F6BEH7)
